One subsystem of Hypericibacter-adhaerens (paromita98/RECONSTRUCTION-OF-GENOME-SCALE-METABOLIC-MODEL), a genome-scale metabolic model of Hypericibacter adhaerens: 24 reactions and 3 genes.

1. Succinyl-CoA:acetyl-CoA C-acyltransferase, EC 2.3.1.9, 2.3.1.16
   CoA + 3-Oxoadipyl-CoA => Acetyl-CoA + Succinyl-CoA  (cytosol)
   Genes: NZ_CP042582_1_4502391_4503671 or NZ_CP042582_1_4973085_4971922

2. acetyl-CoA:propanoyl-CoA 2-C-acetyltransferase, EC 2.3.1.9, 2.3.1.16
   Acetyl-CoA + Propionyl-CoA <=> CoA + 2-Methylacetoacetyl-CoA  (cytosol)
   Genes: NZ_CP042582_1_4502391_4503671 or NZ_CP042582_1_4973085_4971922

3. butanoyl-CoA:acetyl-CoA C-butanoyltransferase, EC 2.3.1.9, 2.3.1.16
   Acetyl-CoA + Butyryl-CoA <=> CoA + 3-Oxohexanoyl-CoA  (cytosol)
   Genes: NZ_CP042582_1_4502391_4503671 or NZ_CP042582_1_4973085_4971922

4. Octanoyl-CoA:acetyl-CoA C-acyltransferase, EC 2.3.1.9, 2.3.1.16
   Acetyl-CoA + Octanoyl-CoA <=> CoA + 3-Oxodecanoyl-CoA  (cytosol)
   Genes: NZ_CP042582_1_4502391_4503671 or NZ_CP042582_1_4973085_4971922

5. myristoyl-CoA:acetylCoA C-myristoyltransferase, EC 2.3.1.9, 2.3.1.16
   Acetyl-CoA + Myristoyl-CoA <=> CoA + 3-Oxopalmitoyl-CoA  (cytosol)
   Genes: NZ_CP042582_1_4502391_4503671 or NZ_CP042582_1_4973085_4971922

6. Decanoyl-CoA:acetyl-CoA C-acyltransferase, EC 2.3.1.9, 2.3.1.16
   Acetyl-CoA + Decanoyl-CoA <=> CoA + 3-Oxododecanoyl-CoA  (cytosol)
   Genes: NZ_CP042582_1_4502391_4503671 or NZ_CP042582_1_4973085_4971922

7. Hexanoyl-CoA:acetyl-CoA C-acyltransferase, EC 2.3.1.9, 2.3.1.16
   Acetyl-CoA + Hexanoyl-CoA <=> CoA + 3-Oxooctanoyl-CoA  (cytosol)
   Genes: NZ_CP042582_1_4502391_4503671 or NZ_CP042582_1_4973085_4971922

8. rxn03796, EC 2.3.1.9, 2.3.1.16
   CoA + Benzoyl acetyl-CoA <=> H+ + Acetyl-CoA + Benzoyl-CoA  (cytosol)
   Genes: NZ_CP042582_1_4502391_4503671 or NZ_CP042582_1_4973085_4971922

9. Acyl-CoA:acetyl-CoA C-acyltransferase, EC 2.3.1.9, 2.3.1.16
   Acetyl-CoA + Acyl-CoA <=> CoA + 3-Oxoacyl-CoA  (cytosol)
   Genes: NZ_CP042582_1_4502391_4503671 or NZ_CP042582_1_4973085_4971922

10. Lauroyl-CoA:acetyl-CoA C-acyltransferase, EC 2.3.1.9, 2.3.1.16
   Acetyl-CoA + Lauroyl-CoA <=> CoA + 3-Oxotetradecanoyl-CoA  (cytosol)
   Genes: NZ_CP042582_1_4502391_4503671 or NZ_CP042582_1_4973085_4971922

11. rxn07681, EC 2.3.1.9, 2.3.1.16
   Acetyl-CoA + OPC6-CoA <=> CoA + 3-Oxo-OPC8-CoA  (cytosol)
   Genes: NZ_CP042582_1_4502391_4503671 or NZ_CP042582_1_4973085_4971922

12. rxn07685, EC 2.3.1.9, 2.3.1.16
   Acetyl-CoA + OPC4-CoA <=> CoA + 3-Oxo-OPC6-CoA  (cytosol)
   Genes: NZ_CP042582_1_4502391_4503671 or NZ_CP042582_1_4973085_4971922

13. rxn07689, EC 2.3.1.9, 2.3.1.16
   Acetyl-CoA + (+)-7-Isojasmonic acid CoA <=> CoA + 3-Oxo-OPC4-CoA  (cytosol)
   Genes: NZ_CP042582_1_4502391_4503671 or NZ_CP042582_1_4973085_4971922

14. rxn07727, EC 2.3.1.9, 2.3.1.16
   Acetyl-CoA + (4Z,7Z,10Z,13Z,16Z,19Z)-Docosahexaenoyl-CoA <=> CoA + (6Z,9Z,12Z,15Z,18Z,21Z)-3-Oxotetracosahexa-6,9,12,15,18,21-enoyl-CoA  (cytosol)
   Genes: NZ_CP042582_1_4502391_4503671 or NZ_CP042582_1_4973085_4971922

15. rxn07743, EC 2.3.1.9, 2.3.1.16
   Acetyl-CoA + (4Z,7Z,10Z,13Z,16Z)-Docosapentaenoyl-CoA <=> CoA + (6Z,9Z,12Z,15Z,18Z)-3-Oxotetracosapenta-6,9,12,15,18-enoyl-CoA  (cytosol)
   Genes: NZ_CP042582_1_4502391_4503671 or NZ_CP042582_1_4973085_4971922

16. 7-methyl-3-oxo-6-octenoyl-CoA:acetyl-CoA C-acyltransferase, EC 2.3.1.9, 2.3.1.16
   CoA + 7-Methyl-3-oxo-6-octenoyl-CoA <=> Acetyl-CoA + 5-Methylhex-4-enoyl-CoA  (cytosol)
   Genes: NZ_CP042582_1_4502391_4503671 or NZ_CP042582_1_4973085_4971922

17. 3-methylcrotonyl-CoA:acetyl-CoA C-acyltransferase, EC 2.3.1.9, 2.3.1.16
   CoA + 5-Methyl-3-oxo-4-hexenoyl-CoA <=> H+ + Acetyl-CoA + Dimethylacryloyl-CoA  (cytosol)
   Genes: NZ_CP042582_1_4502391_4503671 or NZ_CP042582_1_4973085_4971922

18. acetyl-CoA C-acyltransferase, putative / 3-ketoacyl-CoA thiolase, putative, EC 2.3.1.9, 2.3.1.16
   CoA + 3alpha,7alpha-Dihydroxy-5beta-24-oxocholestanoyl-CoA => Propionyl-CoA + Chenodeoxyglycocholoyl-CoA  (cytosol)
   Genes: NZ_CP042582_1_4502391_4503671 or NZ_CP042582_1_4973085_4971922

19. 3-ketoacyl-CoA thiolase, EC 2.3.1.9, 2.3.1.16
   CoA + 3-Oxostearoyl-CoA => H+ + Acetyl-CoA + Palmitoyl-CoA  (cytosol)
   Genes: NZ_CP042582_1_4502391_4503671 or NZ_CP042582_1_4973085_4971922

20. acyl-CoA oxidase (hexadecanoyl-CoA), peroxisomal, EC 1.3.3.6
   O2 + Palmitoyl-CoA => H2O2 + (2E)-Hexadecenoyl-CoA  (cytosol)
   Genes: NZ_CP042582_1_3042916_3044061

21. acyl-CoA oxidase (octadecanoyl-CoA), peroxisomal, EC 1.3.3.6
   H+ + O2 + strcoa => H2O2 + (2E)-Octadecenoyl-CoA  (cytosol)
   Genes: NZ_CP042582_1_3042916_3044061

22. acyl-CoA oxidase, EC 1.3.3.6
   O2 + Myristoyl-CoA => H2O2 + (2E)-Tetradecenoyl-CoA  (cytosol)
   Genes: NZ_CP042582_1_3042916_3044061

23. acyl-CoA oxidase (dodecanoyl-CoA), peroxisomal, EC 1.3.3.6
   O2 + Lauroyl-CoA => H2O2 + (2E)-Dodecenoyl-CoA  (cytosol)
   Genes: NZ_CP042582_1_3042916_3044061

24. acyl-CoA oxidase (decanoyl-CoA), peroxisomal, EC 1.3.3.6
   O2 + Decanoyl-CoA => H2O2 + (2E)-Decenoyl-CoA  (cytosol)
   Genes: NZ_CP042582_1_3042916_3044061

Genes: NZ_CP042582_1_4502391_4503671, NZ_CP042582_1_4973085_4971922, NZ_CP042582_1_3042916_3044061

Subsystem: fatty acid beta-oxidation (peroxisome, yeast)